MapMan bin: Coenzyme metabolism > FMN/FAD biosynthesis > FAD synthetase (RibF)
Species: Trochodendron aralioides
Database: MapMan bin assignment (PLAZA 5.0)
Identifier: 7.10.11
Parent bin: Coenzyme metabolism > FMN/FAD biosynthesis

Genes assigned to this bin (1):
- TAR628G0373
